EMBL GEMs Clostridium fallax DSM 2631: Methionine Metabolism
Organism: Clostridium fallax DSM 2631
10 reactions and 7 genes.
The model file names no subsystems; reactions are grouped by the subsystem or pathway that their identifiers have in BiGG, VMH, KEGG or MetaCyc, so a group may be only a fragment of its pathway.

1. S-adenosylhomocysteine nucleosidase (AHCYSNS), EC 3.2.2.9
   S-Adenosyl-L-homocysteine + H2O → Adenine + S-Ribosyl-L-homocysteine  (cytosol)
   Genes: WP_072895375.1

2. Cystathionine b-lyase (CYSTL), EC 4.4.1.8
   L-Cystathionine + H2O → L-Homocysteine + Ammonium + Pyruvate  (cytosol)
   Genes: WP_083573479.1

3. Cystathionine beta synthase (CYSTS), EC 4.2.1.22
   L-Homocysteine + L-Serine → L-Cystathionine + H2O  (cytosol)

4. Methionine synthase (METS), EC 2.1.1.13
   5-Methyltetrahydrofolate + L-Homocysteine → H+ + L-Methionine + 5,6,7,8-Tetrahydrofolate  (cytosol)
   Genes: WP_072892733.1 or WP_072897331.1

5. Methionine adenosyltransferase (METAT), EC 2.5.1.6
   ATP + H2O + L-Methionine → S-Adenosyl-L-methionine + Phosphate + Diphosphate  (cytosol)
   Genes: WP_072894494.1

6. Cytosine 5 methyltransferase (CYTOM), EC 2.1.1.37
   S-Adenosyl-L-methionine + Cytosine ⇌ S-Adenosyl-L-homocysteine + H+ + 5-Methylcytosine  (cytosol)
   Genes: WP_072897716.1

7. Methionine oxidation (spontaneous) (METOX1s)
   Hydrogen peroxide + L-Methionine → H2O + L-Methionine Sulfoxide  (cytosol)
   Genes: none (spontaneous)

8. L-methionine-S-oxide reductase (METSOXR1), EC 1.8.4.14
   L-Methionine Sulfoxide + Reduced thioredoxin → H2O + L-Methionine + Oxidized thioredoxin  (cytosol)
   Genes: WP_072892921.1

9. Methionine oxidation 2 (spontaneous) (METOX2s)
   Hydrogen peroxide + L-Methionine → H2O + L-methionine-R-sulfoxide  (cytosol)
   Genes: none (spontaneous)

10. L-methionine-R-sulfoxide reductase (METSOXR2), EC 1.8.4.14
   L-methionine-R-sulfoxide + Reduced thioredoxin → H2O + L-Methionine + Oxidized thioredoxin  (cytosol)
   Genes: WP_072892921.1